Cyberlindnera_fabianii (ruokokoski/metabolic-NN): Inositol phosphate metabolism
Organism: Petasospora fabianii
19 reactions and 78 genes.
The model file names no subsystems; reactions are grouped by the subsystem or pathway that their identifiers have in BiGG, VMH, KEGG or MetaCyc, so a group may be only a fragment of its pathway.

1. ATP:1D-myo-inositol-1.4.5-trisphosphate 3-phosphotransferase (2.7.1.127) (UF01294_C)
   ATP(4-) + 1D-myo-inositol 1,4,5-trisphosphate(6-) => ADP(3-) + H+ + 1D-myo-inositol 1,3,4,5-tetrakisphosphate(8-)  (cytosol)
   Genes: A0A061B3E3

2. ATP:1D-myo-inositol-1.4.5-trisphosphate 3-phosphotransferase (2.7.1.127) (UF01294_N)
   ATP(4-) + 1D-myo-inositol 1,4,5-trisphosphate(6-) => ADP(3-) + H+ + 1D-myo-inositol 1,3,4,5-tetrakisphosphate(8-)  (nucleus)

3. ATP:1D-myo-inositol-1.4.5-trisphosphate 6-phosphotransferase (2.7.1.151) (UF01300_C)
   ATP(4-) + 1D-myo-inositol 1,4,5-trisphosphate(6-) => ADP(3-) + H+ + 1D-myo-Inositol 1,4,5,6-tetrakisphosphate  (cytosol)
   Genes: A0A061B681

4. ATP:1D-myo-inositol-1.4.5.6-tetrakisphosphate 3-phosphotransferase (2.7.1.151) (UF01301_C)
   ATP(4-) + 1D-myo-Inositol 1,4,5,6-tetrakisphosphate => ADP(3-) + H+ + 1D-myo-Inositol 1,3,4,5,6-pentakisphosphate  (cytosol)
   Genes: A0A061B681

5. ATP:1D-myo-inositol-1.4.5-trisphosphate 6-phosphotransferase (2.7.1.151) (UF01300_N)
   ATP(4-) + 1D-myo-inositol 1,4,5-trisphosphate(6-) => ADP(3-) + H+ + 1D-myo-Inositol 1,4,5,6-tetrakisphosphate  (nucleus)

6. ATP:1D-myo-inositol-1.4.5.6-tetrakisphosphate 3-phosphotransferase (2.7.1.151) (UF01301_N)
   ATP(4-) + 1D-myo-Inositol 1,4,5,6-tetrakisphosphate => ADP(3-) + H+ + 1D-myo-Inositol 1,3,4,5,6-pentakisphosphate  (nucleus)

7. ATP:1-Phosphatidyl-1D-myo-inositol 4-phosphotransferase (2.7.1.67) (UF01376_N)
   ATP(4-) + 1-phosphatidyl-1D-myo-inositol(1-) => ADP(3-) + H+ + 1-phosphatidyl-1D-myo-inositol 4-phosphate(3-)  (nucleus)

8. ATP:1-phosphatidyl-1D-myo-inositol-4-phosphate 5-phosphotransferase (2.7.1.68) (UF01377_N)
   ATP(4-) + 1-phosphatidyl-1D-myo-inositol 4-phosphate(3-) => ADP(3-) + H+ + 1-phosphatidyl-1D-myo-inositol 4,5-bisphosphate(5-)  (nucleus)

9. Phosphatidylinositol-3.4.5-trisphosphate 3-phosphohydrolase (3.1.3.67) (UF01663_C)
   1-phosphatidyl-1D-myo-inositol 3,4,5-trisphosphate + H2O => H+ + phosphate + 1-phosphatidyl-1D-myo-inositol 4,5-bisphosphate(5-)  (cytosol)
   Genes: A0A061B8B2 or A0A1V2L8H9

10. Phosphatidyl-myo-inositol-4.5-bisphosphate 4-phosphohydrolase (3.1.3.36) (UF01634_C)
   H2O + 1-phosphatidyl-1D-myo-inositol 4,5-bisphosphate(5-) => phosphate + 1-phosphatidyl-1D-myo-inositol 4-phosphate(3-)  (cytosol)
   Genes: A0A061BIH6 or A0A1V2LAA9 or A0A061AML9 or A0A061BBE8 or A0A1V2KZR5 or A0A1V2L7T7 or A0A061B8J3 or A0A1V2LFN0

11. ATP:1-phosphatidyl-1D-myo-inositol 3-phosphotransferase (2.7.1.137|2.7.1.154) (UF01295_C), EC 2.7.11.1
   ATP(4-) + 1-phosphatidyl-1D-myo-inositol(1-) => ADP(3-) + H+ + 1-phosphatidyl-1D-myo-inositol 3-phosphate(3-)  (cytosol)
   Genes: A0A061AP10 or A0A061AQ14 or A0A1V2LBU2 or A0A1V2LE29 or A0A061AYW3 or A0A1V2LF81 or A0A1V2LDB9 or A0A1V2L6L9 or A0A1V2LE46 or A0A1V2LBK9 or A0A061AWT3 or A0A061B0T2 or A0A1V2L8U2 or A0A061ANH6 or A0A061BF21 or A0A061AQE6 or A0A1V2L1T8 or A0A061BFH2 or A0A1V2L526 or A0A1V2LBG4 or A0A061AJL0 or A0A061B677 or A0A061AJ11 or A0A1V2L3J1 or A0A1V2L8C7 or A0A061AID0 or A0A061BCT5 or A0A061BB89 or A0A1V2L9S7 or A0A061B2E3 or A0A1V2L4M0 or A0A061AZ90 or A0A1V2LCZ7 or A0A061B0M6 or A0A1V2L8L3 or A0A061BEX5 or A0A061B2N5 or A0A061ALM5 or A0A061B7K2 or A0A061AHS1 or A0A061AFM4 or A0A061ANJ7 or A0A1V2L9P4

12. ATP:1-phosphatidyl-1D-myo-inositol-3-phosphate 5-phosphotransferase (2.7.1.150) (UF01299_C)
   ATP(4-) + 1-phosphatidyl-1D-myo-inositol 3-phosphate(3-) => ADP(3-) + H+ + 1-phosphatidyl-1D-myo-inositol 3,5-bisphosphate(5-)  (cytosol)
   Genes: A0A061BC63 or A0A061BBX3 or A0A061AR52 or A0A1V2KZR8 or A0A061AN46 or A0A1V2L4I6

13. 1-Phosphatidyl-1D-myo-inositol 3-phosphate 3-phosphohydrolase (3.1.3.64|3.1.3.67) (UF01662_C)
   H2O + 1-phosphatidyl-1D-myo-inositol 3-phosphate(3-) => phosphate + 1-phosphatidyl-1D-myo-inositol(1-)  (cytosol)
   Genes: A0A061B8B2 or A0A1V2L8H9

14. ATP:1-Phosphatidyl-1D-myo-inositol 4-phosphotransferase (2.7.1.67) (UF01376_C)
   ATP(4-) + 1-phosphatidyl-1D-myo-inositol(1-) => ADP(3-) + H+ + 1-phosphatidyl-1D-myo-inositol 4-phosphate(3-)  (cytosol)
   Genes: A0A1V2KYI6 or A0A061AKD0

15. 1-Phosphatidyl-D-myo-inositol inositolphosphohydrolase (3.1.4.3|3.1.4.11|4.6.1.13) (UF01705_C)
   H2O + 1-phosphatidyl-1D-myo-inositol(1-) => 1,2-diacyl-sn-glycerol + H+ + 1D-myo-inositol 1-phosphate  (cytosol)
   Genes: A0A1V2L1X5 or A0A061BJY0 or A0A061B712 or A0A061AM37 or A0A061AZL5 or A0A1V2L9G6 or A0A061AHQ9 or A0A061BGX1 or A0A061B3L9 or A0A1V2LBE8 or A0A1V2L8C2 or A0A1V2L1W1 or A0A061B6B9

16. 1D-myo-inositol 1-phosphate phosphohydrolase (3.1.3.25) (UF01631_C)
   H2O + 1D-myo-inositol 1-phosphate => myo-Inositol + phosphate  (cytosol)
   Genes: A0A061APQ1

17. CDP-diacylglycerol:myo-inositol 3-phosphatidyltransferase (2.7.8.11) (UF01485_C)
   CDP-diacylglycerol(2-) + myo-Inositol => CMP(2-) + H+ + 1-phosphatidyl-1D-myo-inositol(1-)  (cytosol)
   Genes: A0A061AJU8

18. ATP:1-phosphatidyl-1D-myo-inositol 3-phosphotransferase (2.7.1.137|2.7.1.154) (UF01295_R), EC 2.7.11.1
   ATP(4-) + 1-phosphatidyl-1D-myo-inositol(1-) => ADP(3-) + H+ + 1-phosphatidyl-1D-myo-inositol 3-phosphate(3-)  (endoplasmic reticulum)

19. 1-Phosphatidyl-1D-myo-inositol 3-phosphate 3-phosphohydrolase (3.1.3.64|3.1.3.67) (UF01662_R)
   H2O + 1-phosphatidyl-1D-myo-inositol 3-phosphate(3-) => phosphate + 1-phosphatidyl-1D-myo-inositol(1-)  (endoplasmic reticulum)

Genes: A0A061B3E3, A0A061AP10, A0A061AQ14, A0A1V2LBU2, A0A1V2LE29, A0A061AYW3, A0A1V2LF81, A0A1V2LDB9, A0A1V2L6L9, A0A1V2LE46, A0A1V2LBK9, A0A061AWT3, A0A061B0T2, A0A1V2L8U2, A0A061ANH6, A0A061BF21, A0A061AQE6, A0A1V2L1T8, A0A061BFH2, A0A1V2L526, A0A1V2LBG4, A0A061AJL0, A0A061B677, A0A061AJ11, A0A1V2L3J1, A0A1V2L8C7, A0A061AID0, A0A061BCT5, A0A061BB89, A0A1V2L9S7, A0A061B2E3, A0A1V2L4M0, A0A061AZ90, A0A1V2LCZ7, A0A061B0M6, A0A1V2L8L3, A0A061BEX5, A0A061B2N5, A0A061ALM5, A0A061B7K2, A0A061AHS1, A0A061AFM4, A0A061ANJ7, A0A1V2L9P4, A0A061BC63, A0A061BBX3, A0A061AR52, A0A1V2KZR8, A0A061AN46, A0A1V2L4I6, A0A061B681, A0A1V2KYI6, A0A061AKD0, A0A061AJU8, A0A061APQ1, A0A061BIH6, A0A1V2LAA9, A0A061AML9, A0A061BBE8, A0A1V2KZR5, A0A1V2L7T7, A0A061B8J3, A0A1V2LFN0, A0A061B8B2, A0A1V2L8H9, A0A1V2L1X5, A0A061BJY0, A0A061B712, A0A061AM37, A0A061AZL5, A0A1V2L9G6, A0A061AHQ9, A0A061BGX1, A0A061B3L9, A0A1V2LBE8, A0A1V2L8C2, A0A1V2L1W1, A0A061B6B9